Organism: Actinidia chinensis
Source: MapMan bin assignment (PLAZA 5.0)

Genes assigned to this bin (1):
- Actinidia01250

MapMan bin: Protein modification > glycosylation > O-linked glycosylation > hydroxyproline O-linked glycosylation > arabinosyltransferase (XEG113)
Identifier: 18.1.2.1.3
Parent bin: Protein modification > glycosylation > O-linked glycosylation > hydroxyproline O-linked glycosylation
